One subsystem of EMBL GEMs Roseomonas rosea DSM 14916, a genome-scale metabolic model of Roseomonas rosea DSM 14916: 19 reactions and 23 genes.
The model file names no subsystems; reactions are grouped by the subsystem or pathway that their identifiers have in BiGG, VMH, KEGG or MetaCyc, so a group may be only a fragment of its pathway.

- H2O + (S)-3-Hydroxyisobutyryl-CoA → CoA + H+ + 3-Hydroxy-2-methylpropanoate in the cytosol. 3-hydroxyisobutyryl-CoA hydrolase (EC 3.1.2.4), encoded by WP_073137117.1.
- NAD+ + 3-Hydroxy-2-methylpropanoate → H+ + NADH + (S)-Methylmalonate semialdehyde in the cytosol. 3-hydroxyisobutyrate dehydrogenase (EC 1.1.1.35), encoded by WP_073131121.1.
- H+ + 2 Pyruvate → (S)-2-Acetolactate + CO2 in the cytosol. Acetolactate synthase (EC 2.2.1.6), encoded by WP_073139185.1 and WP_073139188.1.
- (R)-2,3-Dihydroxy-3-methylbutanoate + NADP+ ⇌ (S)-2-Acetolactate + H+ + NADPH in the cytosol. Ketol-acid reductoisomerase (2,3-dihydroxy-3-methylbutanoate) (EC 1.1.1.86), encoded by WP_073139190.1.
- O2 + 2 Isobutyryl-CoA → 2 H2O + 2 2-Methylprop-2-enoyl-CoA in the cytosol. Acyl CoA dehydrogenase  isobutyryl CoA (EC 1.3.99.2), encoded by WP_073135279.1 or WP_073137839.1.
- (R)-2,3-Dihydroxy-3-methylbutanoate → 3-Methyl-2-oxobutanoate + H2O in the cytosol. Dihydroxy-acid dehydratase (2,3-dihydroxy-3-methylbutanoate) (EC 4.2.1.9), encoded by WP_073132148.1 or WP_073132942.1 or WP_073137715.1 or WP_073138822.1.
- 3-Methyl-2-oxobutanoate + Acetyl-CoA + H2O → 3-Carboxy-3-hydroxy-4-methylpentanoate + CoA + H+ in the cytosol. 2-isopropylmalate synthase (EC 2.3.3.13), encoded by WP_073139193.1.
- 2-Isopropylmaleate + H2O ⇌ 3-Carboxy-3-hydroxy-4-methylpentanoate in the cytosol. 2-isopropylmalate hydratase (EC 4.2.1.33), encoded by WP_073136434.1 or (WP_073136434.1 and WP_073136436.1) or (WP_073136434.1 and WP_073138106.1).
- 2-Oxoglutarate + L-Valine ⇌ 3-Methyl-2-oxobutanoate + L-Glutamate in the cytosol. Valine transaminase (EC 2.6.1.6), encoded by WP_073131795.1 or WP_073133896.1 or WP_073133913.1 or WP_073136779.1.
- 2-Oxoglutarate + L-Isoleucine ⇌ (S)-3-Methyl-2-oxopentanoate + L-Glutamate in the cytosol. Isoleucine transaminase (EC 2.6.1.42), encoded by WP_073133896.1 or WP_073133913.1 or WP_073136779.1.
- 2-Oxoglutarate + L-Leucine ⇌ 4-Methyl-2-oxopentanoate + L-Glutamate in the cytosol. Leucine transaminase (EC 2.6.1.67), encoded by WP_073131795.1 or WP_073133913.1.
- 4-Methyl-2-oxopentanoate + L-Glutamate → 2-Oxoglutarate + L-Leucine in the cytosol. Leucine transaminase (irreversible) (EC 2.6.1.67), encoded by WP_073133896.1 or WP_073136779.1.
- 3-Carboxy-2-hydroxy-4-methylpentanoate + NAD+ → 3-Carboxy-4-methyl-2-oxopentanoate + H+ + NADH in the cytosol. 3-isopropylmalate dehydrogenase (EC 1.1.1.85), encoded by WP_073136438.1.
- 3-Carboxy-4-methyl-2-oxopentanoate + H+ → 4-Methyl-2-oxopentanoate + CO2 in the cytosol. 2-Oxo-4-methyl-3-carboxypentanoate decarboxylation (EC 1.1.1.85), spontaneous (no gene).
- 3-Carboxy-2-hydroxy-4-methylpentanoate ⇌ 2-Isopropylmaleate + H2O in the cytosol. 3-isopropylmalate dehydratase (EC 4.2.1.33), encoded by WP_073136434.1 or (WP_073136434.1 and WP_073136436.1) or (WP_073136434.1 and WP_073138106.1).
- L-Threonine → 2-Oxobutanoate + Ammonium in the cytosol. L-threonine deaminase (EC 4.3.1.19), encoded by WP_073130899.1 or WP_073131267.1 or WP_073136970.1.
- 2-Oxobutanoate + H+ + Pyruvate → (S)-2-Aceto-2-hydroxybutanoate + CO2 in the cytosol. 2-aceto-2-hydroxybutanoate synthase (EC 2.2.1.6), encoded by WP_073139185.1 and WP_073139188.1.
- (S)-2-Aceto-2-hydroxybutanoate + H+ + NADPH ⇌ (R)-2,3-Dihydroxy-3-methylpentanoate + NADP+ in the cytosol. Ketol-acid reductoisomerase (2-Acetolactate) (EC 1.1.1.86), encoded by WP_073139190.1.
- (R)-2,3-Dihydroxy-3-methylpentanoate → (S)-3-Methyl-2-oxopentanoate + H2O in the cytosol. Dihydroxy-acid dehydratase (2,3-dihydroxy-3-methylpentanoate) (EC 4.2.1.9), encoded by WP_073132148.1 or WP_073132942.1 or WP_073137715.1 or WP_073138822.1.

Subsystem: Valine, leucine, and isoleucine metabolism